A KEGG organism pathway
Organism: Takifugu rubripes (torafugu) (Eukaryotes > Animals > Fishes > other Teleostei)
The steps and any description are KEGG's general ones. This genome's genes are matched to them by orthology.

Genes
- ide (101066029): insulin-degrading enzyme isoform X1 [K01408; EC 3.4.24.56]
- nectin1b (101065982): nectin-1 isoform X6 [K06081]
- nectin1a (101069306): nectin-1 isoform X1 [K06081]
- 101071323: nectin-1-like isoform X1 [K06081]
- 105417127: nectin-1-like isoform X1 [K06081]
- 115250647: nectin-1-like isoform X1 [K06081]
- itga5 (101068902): integrin alpha-5-like [K06484]
- 101073028: integrin alpha-5-like [K06484]
- 101069582: integrin beta-3 [K06493]
- itgb3a (101075584): integrin beta-3 [K06493]
- pvrl2l (101074231): poliovirus receptor homolog isoform X1 [K06531]
- 101078311: poliovirus receptor homolog isoform X1 [K06531]
- igf2r (101076434): cation-independent mannose-6-phosphate receptor [K06564]

This pathway is Virion - Herpesvirus - Takifugu rubripes (torafugu).
KEGG pathway tru03266
Class: Genetic Information Processing > Information processing in viruses
